Valine, leucine and isoleucine degradation - Wenzhouxiangella sp. AB-CW3
KEGG pathway wez00280
Organism: Wenzhouxiangella sp. AB-CW3 (Prokaryotes > Bacteria > other Gammaproteobacteria > Wenzhouxiangella)
Projected from a reference pathway through KEGG orthologs, so not all of it need apply to this organism.
Class: Metabolism > Amino acid metabolism

Leucine degradation, leucine => acetoacetate + acetyl-CoA (module M00036, complete in this genome):
1. L-Leucine <=> 4-Methyl-2-oxopentanoate. L-Leucine + 2-Oxoglutarate <=> 4-Methyl-2-oxopentanoate + L-Glutamate (R01090, EC 2.6.1.42). Catalysed by branched-chain amino acid aminotransferase: IC757_10460, IC757_13715.
2. 4-Methyl-2-oxopentanoate + Enzyme N6-(lipoyl)lysine => [Dihydrolipoyllysine-residue (2-methylpropanoyl)transferase] S-(3-methylbutanoyl)dihydrolipoyllysine. 4-Methyl-2-oxopentanoate + Thiamin diphosphate <=> 3-Methyl-1-hydroxybutyl-ThPP + CO2 (R07601, EC 1.2.4.4). Catalysed by 2-oxoisovalerate dehydrogenase E1 component subunit alpha: pdhA (IC757_09510); 2-oxoisovalerate dehydrogenase E1 component subunit beta: IC757_09515; 2-oxoisovalerate dehydrogenase E1 component: IC757_11385. Then: 3-Methyl-1-hydroxybutyl-ThPP + Enzyme N6-(lipoyl)lysine <=> [Dihydrolipoyllysine-residue (2-methylpropanoyl)transferase] S-(3-methylbutanoyl)dihydrolipoyllysine + Thiamin diphosphate (R07602, EC 1.2.4.4). Catalysed by 2-oxoisovalerate dehydrogenase E1 component subunit alpha: pdhA; 2-oxoisovalerate dehydrogenase E1 component subunit beta: IC757_09515; 2-oxoisovalerate dehydrogenase E1 component: IC757_11385.
3. [Dihydrolipoyllysine-residue (2-methylpropanoyl)transferase] S-(3-methylbutanoyl)dihydrolipoyllysine => 3-Methylbutanoyl-CoA + Enzyme N6-(dihydrolipoyl)lysine. 3-Methylbutanoyl-CoA + Enzyme N6-(dihydrolipoyl)lysine <=> CoA + [Dihydrolipoyllysine-residue (2-methylpropanoyl)transferase] S-(3-methylbutanoyl)dihydrolipoyllysine (R04097, EC 2.3.1.168). Catalysed by 2-oxoisovalerate dehydrogenase E2 component (dihydrolipoyl transacylase): IC757_09520.
4. Enzyme N6-(dihydrolipoyl)lysine => Enzyme N6-(lipoyl)lysine. Enzyme N6-(dihydrolipoyl)lysine + NAD+ <=> Enzyme N6-(lipoyl)lysine + NADH + H+ (R07618, EC 1.8.1.4). Catalysed by dihydrolipoyl dehydrogenase: lpdA (IC757_08810), lpdA (IC757_15340).
5. From the product of step 3: 3-Methylbutanoyl-CoA => 3-Methylcrotonyl-CoA. 3-Methylbutanoyl-CoA + FAD <=> 3-Methylcrotonyl-CoA + FADH2 (R04095, EC 1.3.8.4, 1.3.8.7). Catalysed by acyl-CoA dehydrogenase: IC757_05225; isovaleryl-CoA dehydrogenase: IC757_10190.
6. 3-Methylcrotonyl-CoA => 3-Methylglutaconyl-CoA. ATP + 3-Methylcrotonyl-CoA + HCO3- <=> ADP + Orthophosphate + 3-Methylglutaconyl-CoA (R04138, EC 6.4.1.4). Catalysed by 3-methylcrotonyl-CoA carboxylase alpha subunit: IC757_11885; 3-methylcrotonyl-CoA carboxylase beta subunit: IC757_11875.
7. 3-Methylglutaconyl-CoA <=> (S)-3-Hydroxy-3-methylglutaryl-CoA. (S)-3-Hydroxy-3-methylglutaryl-CoA <=> 3-Methylglutaconyl-CoA + H2O (R02085, EC 4.2.1.18). Catalysed by methylglutaconyl-CoA hydratase: IC757_11880.
8. (S)-3-Hydroxy-3-methylglutaryl-CoA => Acetoacetate. (S)-3-Hydroxy-3-methylglutaryl-CoA <=> Acetyl-CoA + Acetoacetate (R01360, EC 4.1.3.4). Catalysed by hydroxymethylglutaryl-CoA lyase: IC757_10205.

Further reactions:
* L-Leucine <=> 4-Methyl-2-oxopentanoate. L-Leucine + H2O + NAD+ <=> 4-Methyl-2-oxopentanoate + Ammonia + NADH + H+ (R01088, EC 1.4.1.9). Catalysed by leucine dehydrogenase: IC757_10185.
* 3-Methyl-2-oxobutanoic acid + Thiamin diphosphate => 2-Methyl-1-hydroxypropyl-ThPP. 3-Methyl-2-oxobutanoic acid + Thiamin diphosphate <=> 2-Methyl-1-hydroxypropyl-ThPP + CO2 (R07599, EC 1.2.4.4). Catalysed by 2-oxoisovalerate dehydrogenase E1 component subunit alpha: pdhA; 2-oxoisovalerate dehydrogenase E1 component subunit beta: IC757_09515; 2-oxoisovalerate dehydrogenase E1 component: IC757_11385.
* 2-Methyl-1-hydroxypropyl-ThPP + Enzyme N6-(lipoyl)lysine <=> [Dihydrolipoyllysine-residue (2-methylpropanoyl)transferase] S-(2-methylpropanoyl)dihydrolipoyllysine + Thiamin diphosphate (R07600, EC 1.2.4.4). Catalysed by 2-oxoisovalerate dehydrogenase E1 component subunit alpha: pdhA; 2-oxoisovalerate dehydrogenase E1 component subunit beta: IC757_09515; 2-oxoisovalerate dehydrogenase E1 component: IC757_11385.
* (S)-3-Methyl-2-oxopentanoic acid + Thiamin diphosphate => 2-Methyl-1-hydroxybutyl-ThPP. (S)-3-Methyl-2-oxopentanoic acid + Thiamin diphosphate <=> 2-Methyl-1-hydroxybutyl-ThPP + CO2 (R07603, EC 1.2.4.4). Catalysed by 2-oxoisovalerate dehydrogenase E1 component subunit alpha: pdhA; 2-oxoisovalerate dehydrogenase E1 component subunit beta: IC757_09515; 2-oxoisovalerate dehydrogenase E1 component: IC757_11385.
* Enzyme N6-(lipoyl)lysine + 2-Methyl-1-hydroxybutyl-ThPP => [Dihydrolipoyllysine-residue (2-methylpropanoyl)transferase] S-(2-methylbutanoyl)dihydrolipoyllysine + Thiamin diphosphate. 2-Methyl-1-hydroxybutyl-ThPP + Enzyme N6-(lipoyl)lysine <=> [Dihydrolipoyllysine-residue (2-methylpropanoyl)transferase] S-(2-methylbutanoyl)dihydrolipoyllysine + Thiamin diphosphate (R07604, EC 1.2.4.4). Catalysed by 2-oxoisovalerate dehydrogenase E1 component subunit alpha: pdhA; 2-oxoisovalerate dehydrogenase E1 component subunit beta: IC757_09515; 2-oxoisovalerate dehydrogenase E1 component: IC757_11385.
* [Dihydrolipoyllysine-residue (2-methylpropanoyl)transferase] S-(2-methylbutanoyl)dihydrolipoyllysine => (S)-2-Methylbutanoyl-CoA + Enzyme N6-(dihydrolipoyl)lysine. (S)-2-Methylbutanoyl-CoA + Enzyme N6-(dihydrolipoyl)lysine <=> CoA + [Dihydrolipoyllysine-residue (2-methylpropanoyl)transferase] S-(2-methylbutanoyl)dihydrolipoyllysine (R03174, EC 2.3.1.168). Catalysed by 2-oxoisovalerate dehydrogenase E2 component (dihydrolipoyl transacylase): IC757_09520.
* (S)-2-Methylbutanoyl-CoA => 2-Methylbut-2-enoyl-CoA. (S)-2-Methylbutanoyl-CoA + Acceptor <=> 2-Methylbut-2-enoyl-CoA + Reduced acceptor (R03172, EC 1.3.8.7). Catalysed by acyl-CoA dehydrogenase: IC757_05225.
* 2-Methylbut-2-enoyl-CoA => (2S,3S)-3-Hydroxy-2-methylbutanoyl-CoA. (2S,3S)-3-Hydroxy-2-methylbutanoyl-CoA <=> 2-Methylbut-2-enoyl-CoA + H2O (R04204, EC 4.2.1.17). Catalysed by 3-hydroxyacyl-CoA dehydrogenase / enoyl-CoA hydratase / 3-hydroxybutyryl-CoA epimerase: IC757_07805.
* (2S,3S)-3-Hydroxy-2-methylbutanoyl-CoA <=> 2-Methylacetoacetyl-CoA. (2S,3S)-3-Hydroxy-2-methylbutanoyl-CoA + NAD+ <=> 2-Methylacetoacetyl-CoA + NADH + H+ (R04203, EC 1.1.1.35). Catalysed by 3-hydroxyacyl-CoA dehydrogenase / enoyl-CoA hydratase / 3-hydroxybutyryl-CoA epimerase: IC757_07805.
* 2-Methylacetoacetyl-CoA => Propanoyl-CoA + Acetyl-CoA. Propanoyl-CoA + Acetyl-CoA <=> CoA + 2-Methylacetoacetyl-CoA (R00927, EC 2.3.1.16). Catalysed by acetyl-CoA acyltransferase: IC757_11320.
* Acetyl-CoA <=> Acetoacetyl-CoA. 2 Acetyl-CoA <=> CoA + Acetoacetyl-CoA (R00238, EC 2.3.1.16, 2.3.1.9). Catalysed by acetyl-CoA C-acetyltransferase: IC757_10200, IC757_05245, IC757_05250, IC757_07800; acetyl-CoA acyltransferase: IC757_11320.
* [Dihydrolipoyllysine-residue (2-methylpropanoyl)transferase] S-(2-methylpropanoyl)dihydrolipoyllysine => 2-Methylpropanoyl-CoA + Enzyme N6-(dihydrolipoyl)lysine. 2-Methylpropanoyl-CoA + Enzyme N6-(dihydrolipoyl)lysine <=> CoA + [Dihydrolipoyllysine-residue (2-methylpropanoyl)transferase] S-(2-methylpropanoyl)dihydrolipoyllysine (R02662, EC 2.3.1.168). Catalysed by 2-oxoisovalerate dehydrogenase E2 component (dihydrolipoyl transacylase): IC757_09520.
* 2-Methylpropanoyl-CoA => 2-Methylprop-2-enoyl-CoA. 2-Methylpropanoyl-CoA + Acceptor <=> 2-Methylprop-2-enoyl-CoA + Reduced acceptor (R02661, EC 1.3.8.7). Catalysed by acyl-CoA dehydrogenase: IC757_05225.
* 2-Methylprop-2-enoyl-CoA => (S)-3-Hydroxyisobutyryl-CoA. 2-Methylprop-2-enoyl-CoA + H2O <=> (S)-3-Hydroxyisobutyryl-CoA (R04224, EC 4.2.1.17). Catalysed by 3-hydroxyacyl-CoA dehydrogenase / enoyl-CoA hydratase / 3-hydroxybutyryl-CoA epimerase: IC757_07805.
* (S)-3-Hydroxyisobutyrate <=> (S)-Methylmalonate semialdehyde. (S)-3-Hydroxyisobutyrate + NAD+ <=> (S)-Methylmalonate semialdehyde + NADH + H+ (R05066, EC 1.1.1.31). Catalysed by 3-hydroxyisobutyrate dehydrogenase: IC757_16160.
* (S)-Methylmalonate semialdehyde => Methylmalonate. (S)-Methylmalonate semialdehyde + NAD+ + H2O <=> Methylmalonate + NADH + H+ (R03869, EC 1.2.1.3). Catalysed by aldehyde dehydrogenase (NAD+): IC757_11710.
* 3-Methylcrotonyl-CoA <=> 3-Hydroxyisovaleryl-CoA. 3-Hydroxyisovaleryl-CoA <=> 3-Methylcrotonyl-CoA + H2O (R04137, EC 4.2.1.17). Catalysed by 3-hydroxyacyl-CoA dehydrogenase / enoyl-CoA hydratase / 3-hydroxybutyryl-CoA epimerase: IC757_07805.
* Acetoacetate => Acetoacetyl-CoA. ATP + Acetoacetate + CoA <=> AMP + Diphosphate + Acetoacetyl-CoA (R01357, EC 6.2.1.16). Catalysed by acetoacetyl-CoA synthetase: IC757_10775.
* L-Valine <=> 3-Methyl-2-oxobutanoic acid. L-Valine + 2-Oxoglutarate <=> 3-Methyl-2-oxobutanoic acid + L-Glutamate (R01214, EC 2.6.1.42). Catalysed by branched-chain amino acid aminotransferase: IC757_10460, IC757_13715.
* L-Valine <=> 3-Methyl-2-oxobutanoic acid. L-Valine + H2O + NAD+ <=> 3-Methyl-2-oxobutanoic acid + Ammonia + NADH + H+ (R01434, EC 1.4.1.9). Catalysed by leucine dehydrogenase: IC757_10185.
* L-Isoleucine <=> (S)-3-Methyl-2-oxopentanoic acid. L-Isoleucine + 2-Oxoglutarate <=> (S)-3-Methyl-2-oxopentanoic acid + L-Glutamate (R02199, EC 2.6.1.42). Catalysed by branched-chain amino acid aminotransferase: IC757_10460, IC757_13715.

Modules complete in this genome:
* Leucine degradation, leucine => acetoacetate + acetyl-CoA (M00036)
